Organism: [Clostridium] saccharolyticum WM1. Proteins placed by automatic annotation (unreviewed entries).

Sub-pathway: GMP from XMP (L-Gln route)
Step 1 of 1: GMP synthase (glutamine-hydrolyzing) (EC 6.3.5.2). Genes: guaA (Closa_2953, D9R755)
  XMP + L-glutamine + ATP + H2O = GMP + L-glutamate + AMP + diphosphate + 2 H(+) [RHEA:11680]

Pathway: GMP biosynthesis (purine metabolism) in [Clostridium] saccharolyticum WM1.
